Pathway: Porphyrin metabolism - Salinicola sp. JS01
KEGG pathway sajs00860
Organism: Salinicola sp. JS01 (Prokaryotes > Bacteria > other Gammaproteobacteria > Salinicola)
Genes are placed on KEGG's reference pathway by orthology. The organism may not use every step.
Class: Metabolism > Metabolism of cofactors and vitamins

[Siroheme biosynthesis, glutamyl-tRNA => siroheme (module M00846, complete in this genome)]
1. L-Glutamyl-tRNA(Glu) => (S)-4-Amino-5-oxopentanoate. L-Glutamyl-tRNA(Glu) + NADPH + H+ <=> (S)-4-Amino-5-oxopentanoate + tRNA(Glu) + NADP+ (R04109, EC 1.2.1.70). Catalysed by glutamyl-tRNA reductase: hemA (QO259_09635).
2. (S)-4-Amino-5-oxopentanoate => 5-Aminolevulinate. 5-Aminolevulinate <=> (S)-4-Amino-5-oxopentanoate (R02272, EC 5.4.3.8). Catalysed by glutamate-1-semialdehyde 2,1-aminomutase: hemL (QO259_18870).
3. 5-Aminolevulinate => Porphobilinogen. 2 5-Aminolevulinate <=> Porphobilinogen + 2 H2O (R00036, EC 4.2.1.24). Catalysed by porphobilinogen synthase: hemB (QO259_14270).
4. Porphobilinogen => Hydroxymethylbilane. 4 Porphobilinogen + H2O <=> Hydroxymethylbilane + 4 Ammonia (R00084, EC 2.5.1.61). Catalysed by hydroxymethylbilane synthase: hemC (QO259_19885).
5. Hydroxymethylbilane => Uroporphyrinogen III. Hydroxymethylbilane <=> Uroporphyrinogen III + H2O (R03165, EC 4.2.1.75). Catalysed by uroporphyrinogen-III synthase: QO259_19890.
6. Uroporphyrinogen III => Precorrin 2. 2 S-Adenosyl-L-methionine + Uroporphyrinogen III <=> 2 S-Adenosyl-L-homocysteine + Precorrin 2 (R03194, EC 2.1.1.107). Catalysed by uroporphyrin-III C-methyltransferase / precorrin-2 dehydrogenase / sirohydrochlorin ferrochelatase: cobA (QO259_05345), cobA (QO259_13160); uroporphyrin-III C-methyltransferase: QO259_19895.
7. Precorrin 2 => Sirohydrochlorin. Precorrin 2 + NAD+ <=> Sirohydrochlorin + NADH + H+ (R03947, EC 1.3.1.76). Catalysed by uroporphyrin-III C-methyltransferase / precorrin-2 dehydrogenase / sirohydrochlorin ferrochelatase: cobA.
8. Sirohydrochlorin => Siroheme. Siroheme + 2 H+ <=> Fe2+ + Sirohydrochlorin (R02864, EC 4.99.1.4). Catalysed by uroporphyrin-III C-methyltransferase / precorrin-2 dehydrogenase / sirohydrochlorin ferrochelatase: cobA.

[Heme biosynthesis, plants and bacteria, glutamate => heme (module M00121, partly present)]
1. L-Glutamate => L-Glutamyl-tRNA(Glu). tRNA(Glu) + L-Glutamate + ATP <=> L-Glutamyl-tRNA(Glu) + Diphosphate + AMP (R05578, EC 6.1.1.17). Catalysed by glutamyl-tRNA synthetase: gltX (QO259_11655).
2. L-Glutamyl-tRNA(Glu) => (S)-4-Amino-5-oxopentanoate. Reaction R04109 (hemA), as in step 1 of module M00846.
3. (S)-4-Amino-5-oxopentanoate => 5-Aminolevulinate. Reaction R02272 (hemL), as in step 2 of module M00846.
4. 5-Aminolevulinate => Porphobilinogen. Reaction R00036 (hemB), as in step 3 of module M00846.
5. Porphobilinogen => Hydroxymethylbilane. Reaction R00084 (hemC), as in step 4 of module M00846.
6. Hydroxymethylbilane => Uroporphyrinogen III. Reaction R03165 (QO259_19890), as in step 5 of module M00846.
7. Uroporphyrinogen III => Coproporphyrinogen III. Uroporphyrinogen III <=> Coproporphyrinogen III + 4 CO2 (R03197, EC 4.1.1.37). Catalysed by uroporphyrinogen decarboxylase: hemE (QO259_19545).
8. Coproporphyrinogen III => Protoporphyrinogen IX. Reaction R03220 or R06895. No gene is listed for this step.
9. Protoporphyrinogen IX => Protoporphyrin. Protoporphyrinogen IX + 3 Oxygen <=> Protoporphyrin + 3 Hydrogen peroxide (R03222, EC 1.3.3.4). Catalysed by protoporphyrinogen/coproporphyrinogen III oxidase: hemG (QO259_16605).
10. Protoporphyrin => Heme. Protoporphyrin + Fe2+ <=> Heme + 2 H+ (R00310, EC 4.98.1.1). Catalysed by protoporphyrin/coproporphyrin ferrochelatase: hemH (QO259_02660).

[Heme biosynthesis, bacteria, glutamyl-tRNA => coproporphyrin III => heme (module M00926, partly present)]
1. L-Glutamyl-tRNA(Glu) => (S)-4-Amino-5-oxopentanoate. Reaction R04109 (hemA), as in step 1 of module M00846.
2. (S)-4-Amino-5-oxopentanoate => 5-Aminolevulinate. Reaction R02272 (hemL), as in step 2 of module M00846.
3. 5-Aminolevulinate => Porphobilinogen. Reaction R00036 (hemB), as in step 3 of module M00846.
4. Porphobilinogen => Hydroxymethylbilane. Reaction R00084 (hemC), as in step 4 of module M00846.
5. Hydroxymethylbilane => Uroporphyrinogen III. Reaction R03165 (QO259_19890), as in step 5 of module M00846.
6. Uroporphyrinogen III => Coproporphyrinogen III. Reaction R03197 (hemE), as in step 7 of module M00121.
7. Coproporphyrinogen III => Coproporphyrin III. Coproporphyrinogen III + 3 Oxygen <=> Coproporphyrin III + 3 Hydrogen peroxide (R04178, EC 1.3.3.15). Catalysed by protoporphyrinogen/coproporphyrinogen III oxidase: hemG.
8. Coproporphyrin III => Fe-coproporphyrin III. Fe-coproporphyrin III + 2 H+ <=> Coproporphyrin III + Fe2+ (R11329, EC 4.99.1.9). Catalysed by protoporphyrin/coproporphyrin ferrochelatase: hemH.
9. Fe-coproporphyrin III => Heme. Reaction R11522. No gene is listed for this step.

[Further reactions]
  Cob(II)yrinate a,c diamide => Adenosyl cobyrinate a,c diamide. 2 ATP + 2 Cob(II)yrinate a,c diamide + [Reduced NADPH---hemoprotein reductase] <=> 2 Triphosphate + 2 Adenosyl cobyrinate a,c diamide + [Oxidized NADPH---hemoprotein reductase] (R12184, EC 2.5.1.17). Catalysed by cob(I)alamin adenosyltransferase: cobO (QO259_10620).
  Cob(I)yrinate a,c diamide => Adenosyl cobyrinate a,c diamide. Cob(I)yrinate a,c diamide + ATP <=> Adenosyl cobyrinate a,c diamide + Triphosphate (R05220, EC 2.5.1.17). Catalysed by cob(I)alamin adenosyltransferase: cobO.
  Uroporphyrinogen I => Coproporphyrinogen I. Uroporphyrinogen I <=> Coproporphyrinogen I + 4 CO2 (R04972, EC 4.1.1.37). Catalysed by uroporphyrinogen decarboxylase: hemE.
  Fe2+ => Fe3+. Oxygen + 4 Fe2+ + 4 H+ <=> 4 Fe3+ + 2 H2O (R00078, EC 1.16.3.1). Catalysed by bacterioferritin: bfr (QO259_12740).
  Heme => Heme O. Heme + H2O + trans,trans-Farnesyl diphosphate <=> Heme O + Diphosphate (R07411, EC 2.5.1.141). Catalysed by heme o synthase: cyoE (QO259_08510).
  Cob(I)alamin => Cobamide coenzyme. ATP + Cob(I)alamin <=> Triphosphate + Cobamide coenzyme (R01492, EC 2.5.1.17). Catalysed by cob(I)alamin adenosyltransferase: cobO.
  Cobinamide => Adenosyl cobinamide. ATP + Cobinamide <=> Triphosphate + Adenosyl cobinamide (R07268, EC 2.5.1.17). Catalysed by cob(I)alamin adenosyltransferase: cobO.

[Modules complete in this genome]
  Siroheme biosynthesis, glutamyl-tRNA => siroheme (M00846)
